Pathway: Fatty acid biosynthesis - Staphylococcus saccharolyticus
KEGG pathway ssac00061
Organism: Staphylococcus saccharolyticus (Prokaryotes > Bacteria > Bacilli > Staphylococcus)
Projected from a reference pathway through KEGG orthologs, so not all of it need apply to this organism.
Class: Metabolism > Lipid metabolism

[Fatty acid biosynthesis, elongation (module M00083, complete in this genome)]
1. Acetyl-[acyl-carrier protein] + Malonyl-[acyl-carrier protein] => Acetoacetyl-[acp]. Acetyl-[acyl-carrier protein] + Malonyl-[acyl-carrier protein] <=> Acetoacetyl-[acp] + CO2 + Acyl-carrier protein (R04355, EC 2.3.1.179). Catalysed by 3-oxoacyl-[acyl-carrier-protein] synthase II: fabF (I6I31_07190).
2. Acetoacetyl-[acp] <=> (3R)-3-Hydroxybutanoyl-[acyl-carrier protein]. (3R)-3-Hydroxybutanoyl-[acyl-carrier protein] + NADP+ <=> Acetoacetyl-[acp] + NADPH + H+ (R04533, EC 1.1.1.100). Catalysed by 3-oxoacyl-[acyl-carrier protein] reductase: fabG (I6I31_08270), I6I31_08510.
3. (3R)-3-Hydroxybutanoyl-[acyl-carrier protein] <=> But-2-enoyl-[acyl-carrier protein]. (3R)-3-Hydroxybutanoyl-[acyl-carrier protein] <=> But-2-enoyl-[acyl-carrier protein] + H2O (R04428, EC 4.2.1.59). Catalysed by 3-hydroxyacyl-[acyl-carrier-protein] dehydratase: fabZ (I6I31_00530).
4. But-2-enoyl-[acyl-carrier protein] <=> Butyryl-[acp]. Butyryl-[acp] + NAD+ <=> But-2-enoyl-[acyl-carrier protein] + NADH + H+ (R04429, EC 1.3.1.9). Catalysed by enoyl-[acyl-carrier protein] reductase I: fabI (I6I31_07290). Alternatively: Butyryl-[acp] + NADP+ <=> But-2-enoyl-[acyl-carrier protein] + NADPH + H+ (R04430, EC 1.3.1.10). Catalysed by enoyl-[acyl-carrier protein] reductase I: fabI.
5. Butyryl-[acp] + Malonyl-[acyl-carrier protein] => 3-Oxohexanoyl-[acp]. Butyryl-[acp] + Malonyl-[acyl-carrier protein] <=> 3-Oxohexanoyl-[acp] + CO2 + Acyl-carrier protein (R04952, EC 2.3.1.179). Catalysed by 3-oxoacyl-[acyl-carrier-protein] synthase II: fabF.
6. 3-Oxohexanoyl-[acp] <=> (3R)-3-Hydroxyhexanoyl-[acyl-carrier protein]. (3R)-3-Hydroxyhexanoyl-[acyl-carrier protein] + NADP+ <=> 3-Oxohexanoyl-[acp] + NADPH + H+ (R04953, EC 1.1.1.100). Catalysed by 3-oxoacyl-[acyl-carrier protein] reductase: fabG, I6I31_08510.
7. (3R)-3-Hydroxyhexanoyl-[acyl-carrier protein] <=> trans-Hex-2-enoyl-[acp]. (3R)-3-Hydroxyhexanoyl-[acyl-carrier protein] <=> trans-Hex-2-enoyl-[acp] + H2O (R04954, EC 4.2.1.59). Catalysed by 3-hydroxyacyl-[acyl-carrier-protein] dehydratase: fabZ.
8. trans-Hex-2-enoyl-[acp] <=> Hexanoyl-[acp]. Hexanoyl-[acp] + NAD+ <=> trans-Hex-2-enoyl-[acp] + NADH + H+ (R04955, EC 1.3.1.9). Catalysed by enoyl-[acyl-carrier protein] reductase I: fabI. Alternatively: Hexanoyl-[acp] + NADP+ <=> trans-Hex-2-enoyl-[acp] + NADPH + H+ (R04956, EC 1.3.1.10). Catalysed by enoyl-[acyl-carrier protein] reductase I: fabI.
9. Hexanoyl-[acp] + Malonyl-[acyl-carrier protein] => 3-Oxooctanoyl-[acp]. Hexanoyl-[acp] + Malonyl-[acyl-carrier protein] <=> 3-Oxooctanoyl-[acp] + CO2 + Acyl-carrier protein (R04957, EC 2.3.1.179). Catalysed by 3-oxoacyl-[acyl-carrier-protein] synthase II: fabF.
10. 3-Oxooctanoyl-[acp] <=> (3R)-3-Hydroxyoctanoyl-[acyl-carrier protein]. (3R)-3-Hydroxyoctanoyl-[acyl-carrier protein] + NADP+ <=> 3-Oxooctanoyl-[acp] + NADPH + H+ (R04536, EC 1.1.1.100). Catalysed by 3-oxoacyl-[acyl-carrier protein] reductase: fabG, I6I31_08510.
11. (3R)-3-Hydroxyoctanoyl-[acyl-carrier protein] <=> trans-Oct-2-enoyl-[acp]. (3R)-3-Hydroxyoctanoyl-[acyl-carrier protein] <=> trans-Oct-2-enoyl-[acp] + H2O (R04537, EC 4.2.1.59). Catalysed by 3-hydroxyacyl-[acyl-carrier-protein] dehydratase: fabZ.
12. trans-Oct-2-enoyl-[acp] <=> Octanoyl-[acp]. Octanoyl-[acp] + NAD+ <=> trans-Oct-2-enoyl-[acp] + NADH + H+ (R04958, EC 1.3.1.9). Catalysed by enoyl-[acyl-carrier protein] reductase I: fabI. Alternatively: Octanoyl-[acp] + NADP+ <=> trans-Oct-2-enoyl-[acp] + NADPH + H+ (R04959, EC 1.3.1.10). Catalysed by enoyl-[acyl-carrier protein] reductase I: fabI.
13. Octanoyl-[acp] + Malonyl-[acyl-carrier protein] => 3-Oxodecanoyl-[acp]. Octanoyl-[acp] + Malonyl-[acyl-carrier protein] <=> 3-Oxodecanoyl-[acp] + CO2 + Acyl-carrier protein (R04960, EC 2.3.1.179). Catalysed by 3-oxoacyl-[acyl-carrier-protein] synthase II: fabF.
14. 3-Oxodecanoyl-[acp] <=> (3R)-3-Hydroxydecanoyl-[acyl-carrier protein]. (3R)-3-Hydroxydecanoyl-[acyl-carrier protein] + NADP+ <=> 3-Oxodecanoyl-[acp] + NADPH (R04534, EC 1.1.1.100). Catalysed by 3-oxoacyl-[acyl-carrier protein] reductase: fabG, I6I31_08510.
15. (3R)-3-Hydroxydecanoyl-[acyl-carrier protein] <=> trans-Dec-2-enoyl-[acp]. (3R)-3-Hydroxydecanoyl-[acyl-carrier protein] <=> trans-Dec-2-enoyl-[acp] + H2O (R04535, EC 4.2.1.59). Catalysed by 3-hydroxyacyl-[acyl-carrier-protein] dehydratase: fabZ.
16. trans-Dec-2-enoyl-[acp] <=> Decanoyl-[acp]. Decanoyl-[acp] + NAD+ <=> trans-Dec-2-enoyl-[acp] + NADH + H+ (R04961, EC 1.3.1.9). Catalysed by enoyl-[acyl-carrier protein] reductase I: fabI. Alternatively: Decanoyl-[acp] + NADP+ <=> trans-Dec-2-enoyl-[acp] + NADPH + H+ (R04962, EC 1.3.1.10). Catalysed by enoyl-[acyl-carrier protein] reductase I: fabI.
17. Decanoyl-[acp] + Malonyl-[acyl-carrier protein] => 3-Oxododecanoyl-[acp]. Decanoyl-[acp] + Malonyl-[acyl-carrier protein] <=> 3-Oxododecanoyl-[acp] + CO2 + Acyl-carrier protein (R04963, EC 2.3.1.179). Catalysed by 3-oxoacyl-[acyl-carrier-protein] synthase II: fabF.
18. 3-Oxododecanoyl-[acp] <=> (3R)-3-Hydroxydodecanoyl-[acyl-carrier protein]. (3R)-3-Hydroxydodecanoyl-[acyl-carrier protein] + NADP+ <=> 3-Oxododecanoyl-[acp] + NADPH + H+ (R04964, EC 1.1.1.100). Catalysed by 3-oxoacyl-[acyl-carrier protein] reductase: fabG, I6I31_08510.
19. (3R)-3-Hydroxydodecanoyl-[acyl-carrier protein] <=> trans-Dodec-2-enoyl-[acp]. (3R)-3-Hydroxydodecanoyl-[acyl-carrier protein] <=> trans-Dodec-2-enoyl-[acp] + H2O (R04965, EC 4.2.1.59). Catalysed by 3-hydroxyacyl-[acyl-carrier-protein] dehydratase: fabZ.
20. trans-Dodec-2-enoyl-[acp] <=> Dodecanoyl-[acyl-carrier protein]. Dodecanoyl-[acyl-carrier protein] + NAD+ <=> trans-Dodec-2-enoyl-[acp] + NADH + H+ (R04724, EC 1.3.1.9). Catalysed by enoyl-[acyl-carrier protein] reductase I: fabI. Alternatively: Dodecanoyl-[acyl-carrier protein] + NADP+ <=> trans-Dodec-2-enoyl-[acp] + NADPH + H+ (R04725, EC 1.3.1.10). Catalysed by enoyl-[acyl-carrier protein] reductase I: fabI.
21. Dodecanoyl-[acyl-carrier protein] + Malonyl-[acyl-carrier protein] => 3-Oxotetradecanoyl-[acp]. Dodecanoyl-[acyl-carrier protein] + Malonyl-[acyl-carrier protein] <=> 3-Oxotetradecanoyl-[acp] + CO2 + Acyl-carrier protein (R04726, EC 2.3.1.179). Catalysed by 3-oxoacyl-[acyl-carrier-protein] synthase II: fabF.
22. 3-Oxotetradecanoyl-[acp] <=> (3R)-3-Hydroxytetradecanoyl-[acyl-carrier protein]. (3R)-3-Hydroxytetradecanoyl-[acyl-carrier protein] + NADP+ <=> 3-Oxotetradecanoyl-[acp] + NADPH + H+ (R04566, EC 1.1.1.100). Catalysed by 3-oxoacyl-[acyl-carrier protein] reductase: fabG, I6I31_08510.
23. (3R)-3-Hydroxytetradecanoyl-[acyl-carrier protein] <=> trans-Tetradec-2-enoyl-[acp]. (3R)-3-Hydroxytetradecanoyl-[acyl-carrier protein] <=> trans-Tetradec-2-enoyl-[acp] + H2O (R04568, EC 4.2.1.59). Catalysed by 3-hydroxyacyl-[acyl-carrier-protein] dehydratase: fabZ.
24. trans-Tetradec-2-enoyl-[acp] <=> Tetradecanoyl-[acp]. Tetradecanoyl-[acp] + NAD+ <=> trans-Tetradec-2-enoyl-[acp] + NADH + H+ (R04966, EC 1.3.1.9). Catalysed by enoyl-[acyl-carrier protein] reductase I: fabI. Alternatively: Tetradecanoyl-[acp] + NADP+ <=> trans-Tetradec-2-enoyl-[acp] + NADPH + H+ (R04967, EC 1.3.1.10). Catalysed by enoyl-[acyl-carrier protein] reductase I: fabI.
25. Tetradecanoyl-[acp] + Malonyl-[acyl-carrier protein] => 3-Oxohexadecanoyl-[acp]. Tetradecanoyl-[acp] + Malonyl-[acyl-carrier protein] <=> 3-Oxohexadecanoyl-[acp] + CO2 + Acyl-carrier protein (R04968, EC 2.3.1.179). Catalysed by 3-oxoacyl-[acyl-carrier-protein] synthase II: fabF.
26. 3-Oxohexadecanoyl-[acp] <=> (3R)-3-Hydroxypalmitoyl-[acyl-carrier protein]. (3R)-3-Hydroxypalmitoyl-[acyl-carrier protein] + NADP+ <=> 3-Oxohexadecanoyl-[acp] + NADPH + H+ (R04543, EC 1.1.1.100). Catalysed by 3-oxoacyl-[acyl-carrier protein] reductase: fabG, I6I31_08510.
27. (3R)-3-Hydroxypalmitoyl-[acyl-carrier protein] <=> trans-Hexadec-2-enoyl-[acp]. (3R)-3-Hydroxypalmitoyl-[acyl-carrier protein] <=> trans-Hexadec-2-enoyl-[acp] + H2O (R04544, EC 4.2.1.59). Catalysed by 3-hydroxyacyl-[acyl-carrier-protein] dehydratase: fabZ.
28. trans-Hexadec-2-enoyl-[acp] <=> Hexadecanoyl-[acp]. Hexadecanoyl-[acp] + NAD+ <=> trans-Hexadec-2-enoyl-[acp] + NADH + H+ (R04969, EC 1.3.1.9). Catalysed by enoyl-[acyl-carrier protein] reductase I: fabI. Alternatively: Hexadecanoyl-[acp] + NADP+ <=> trans-Hexadec-2-enoyl-[acp] + NADPH + H+ (R04970, EC 1.3.1.10). Catalysed by enoyl-[acyl-carrier protein] reductase I: fabI.

[Fatty acid biosynthesis, initiation (module M00082, complete in this genome)]
1. Acetyl-CoA <=> Malonyl-CoA. ATP + Acetyl-CoA + HCO3- <=> ADP + Orthophosphate + Malonyl-CoA (R00742, EC 6.4.1.2). Catalysed by acetyl-CoA carboxylase, biotin carboxylase subunit: accC (I6I31_09690), I6I31_10070; acetyl-CoA carboxylase carboxyl transferase subunit alpha: I6I31_10470; acetyl-CoA carboxylase carboxyl transferase subunit beta: I6I31_10475; acetyl-CoA carboxylase biotin carboxyl carrier protein: accB (I6I31_09695), I6I31_10075.
2. Malonyl-CoA => Malonyl-[acyl-carrier protein]. Malonyl-CoA + Acyl-carrier protein <=> CoA + Malonyl-[acyl-carrier protein] (R01626, EC 2.3.1.39). Catalysed by [acyl-carrier-protein] S-malonyltransferase: fabD (I6I31_08265).
3. From the substrate of step 1: Acetyl-CoA => Acetyl-[acyl-carrier protein]. Reaction R01624. No gene is listed for this step.
4. Acetyl-[acyl-carrier protein] + Malonyl-[acyl-carrier protein] => Acetoacetyl-[acp]. Reaction R04355 (fabF), as in step 1 of module M00083.
* Alternative to steps 3-4: Acetyl-CoA + Malonyl-[acyl-carrier protein] => Acetoacetyl-[acp]. Acetyl-CoA + Malonyl-[acyl-carrier protein] <=> Acetoacetyl-[acp] + CoA + CO2 (R10707, EC 2.3.1.180). Catalysed by 3-oxoacyl-[acyl-carrier-protein] synthase III: I6I31_07185.

[Further reactions]
* Acyl-[acyl-carrier protein] + Malonyl-[acyl-carrier protein] => 3-Oxoacyl-[acyl-carrier protein]. Acyl-[acyl-carrier protein] + Malonyl-[acyl-carrier protein] <=> 3-Oxoacyl-[acyl-carrier protein] + CO2 + Acyl-carrier protein (R02768, EC 2.3.1.179). Catalysed by 3-oxoacyl-[acyl-carrier-protein] synthase II: fabF.
* 3-Oxoacyl-[acyl-carrier protein] <=> (3R)-3-Hydroxyacyl-[acyl-carrier protein]. (3R)-3-Hydroxyacyl-[acyl-carrier protein] + NADP+ <=> 3-Oxoacyl-[acyl-carrier protein] + NADPH + H+ (R02767, EC 1.1.1.100). Catalysed by 3-oxoacyl-[acyl-carrier protein] reductase: fabG, I6I31_08510.
* (3R)-3-Hydroxyacyl-[acyl-carrier protein] <=> trans-2,3-Dehydroacyl-[acyl-carrier protein]. (3R)-3-Hydroxyacyl-[acyl-carrier protein] <=> trans-2,3-Dehydroacyl-[acyl-carrier protein] + H2O (R10208, EC 4.2.1.59). Catalysed by 3-hydroxyacyl-[acyl-carrier-protein] dehydratase: fabZ.
* trans-2,3-Dehydroacyl-[acyl-carrier protein] <=> Acyl-[acyl-carrier protein]. Acyl-[acyl-carrier protein] + NAD+ <=> trans-2,3-Dehydroacyl-[acyl-carrier protein] + NADH + H+ (R01403, EC 1.3.1.9). Catalysed by enoyl-[acyl-carrier protein] reductase I: fabI.
* trans-2,3-Dehydroacyl-[acyl-carrier protein] <=> Acyl-[acyl-carrier protein]. Acyl-[acyl-carrier protein] + NADP+ <=> trans-2,3-Dehydroacyl-[acyl-carrier protein] + NADPH + H+ (R01404, EC 1.3.1.10). Catalysed by enoyl-[acyl-carrier protein] reductase I: fabI.
* Hexadecanoyl-[acp] + Malonyl-[acyl-carrier protein] => 3-Oxostearoyl-[acp]. Hexadecanoyl-[acp] + Malonyl-[acyl-carrier protein] <=> 3-Oxostearoyl-[acp] + Acyl-carrier protein + CO2 (R07762, EC 2.3.1.179). Catalysed by 3-oxoacyl-[acyl-carrier-protein] synthase II: fabF.
* 3-Oxostearoyl-[acp] <=> (3R)-3-Hydroxyoctadecanoyl-[acyl-carrier protein]. 3-Oxostearoyl-[acp] + NADPH + H+ <=> (3R)-3-Hydroxyoctadecanoyl-[acyl-carrier protein] + NADP+ (R07763, EC 1.1.1.100). Catalysed by 3-oxoacyl-[acyl-carrier protein] reductase: fabG, I6I31_08510.
* (3R)-3-Hydroxyoctadecanoyl-[acyl-carrier protein] <=> (2E)-Octadecenoyl-[acp]. (3R)-3-Hydroxyoctadecanoyl-[acyl-carrier protein] <=> (2E)-Octadecenoyl-[acp] + H2O (R07764, EC 2.3.1.-, 4.2.1.-). Catalysed by 3-hydroxyacyl-[acyl-carrier-protein] dehydratase: fabZ.
* (2E)-Octadecenoyl-[acp] <=> Octadecanoyl-[acyl-carrier protein]. (2E)-Octadecenoyl-[acp] + NADH + H+ <=> Octadecanoyl-[acyl-carrier protein] + NAD+ (R07765, EC 1.3.1.9). Catalysed by enoyl-[acyl-carrier protein] reductase I: fabI.

[Other genes on the map]
* I6I31_08275: acyl carrier protein [K02078]

[Modules complete in this genome]
* Fatty acid biosynthesis, initiation (M00082)
* Fatty acid biosynthesis, elongation (M00083)
